A KEGG organism pathway
Organism: Pectobacterium odoriferum (Prokaryotes > Bacteria > Enterobacteria > Pectobacterium)
Derived from the reference map by orthology, which does not show that the pathway is active here.

Reactions
- 5-Oxopentanoate <=> Glutarate. 5-Oxopentanoate + NAD+ + H2O <=> Glutarate + NADH + H+ (R02401, EC 1.2.1.20). Catalysed by succinate-semialdehyde dehydrogenase / glutarate-semialdehyde dehydrogenase: gabD (BCS7_01380), gabD (BCS7_11400).
- Crotonoyl-CoA => (S)-3-Hydroxybutanoyl-CoA. (S)-3-Hydroxybutanoyl-CoA <=> Crotonoyl-CoA + H2O (R03026, EC 4.2.1.17). Catalysed by 3-hydroxyacyl-CoA dehydrogenase / enoyl-CoA hydratase / 3-hydroxybutyryl-CoA epimerase: fadJ (BCS7_14395); 3-hydroxyacyl-CoA dehydrogenase / enoyl-CoA hydratase / 3-hydroxybutyryl-CoA epimerase / enoyl-CoA isomerase: fadB (BCS7_00840).
- (S)-3-Hydroxybutanoyl-CoA <=> Acetoacetyl-CoA. (S)-3-Hydroxybutanoyl-CoA + NAD+ <=> Acetoacetyl-CoA + NADH + H+ (R01975, EC 1.1.1.35). Catalysed by 3-hydroxyacyl-CoA dehydrogenase / enoyl-CoA hydratase / 3-hydroxybutyryl-CoA epimerase: fadJ; 3-hydroxyacyl-CoA dehydrogenase / enoyl-CoA hydratase / 3-hydroxybutyryl-CoA epimerase / enoyl-CoA isomerase: fadB.
- L-Lysine <=> D-Lysine (R00460, EC 5.1.1.10). Catalysed by amino-acid racemase: BCS7_06010.
- (R)-2-Hydroxyglutarate <=> 2-Oxoglutarate (R13036, EC 1.1.-.-). Catalysed by (R)-2-hydroxyglutarate dehydrogenase: BCS7_12300.
- [Dihydrolipoyllysine-residue succinyltransferase] S-glutaryldihydrolipoyllysine => Glutaryl-CoA. Glutaryl-CoA + Enzyme N6-(dihydrolipoyl)lysine <=> CoA + [Dihydrolipoyllysine-residue succinyltransferase] S-glutaryldihydrolipoyllysine (R02571, EC 2.3.1.61). Catalysed by 2-oxoglutarate dehydrogenase E2 component (dihydrolipoamide succinyltransferase): BCS7_06365.
- Enzyme N6-(dihydrolipoyl)lysine => Enzyme N6-(lipoyl)lysine. Enzyme N6-(dihydrolipoyl)lysine + NAD+ <=> Enzyme N6-(lipoyl)lysine + NADH + H+ (R07618, EC 1.8.1.4). Catalysed by dihydrolipoyl dehydrogenase: BCS7_17865.
- Cadaverine => 5-Aminopentanal. Cadaverine + 2-Oxoglutarate <=> 5-Aminopentanal + L-Glutamate (R12214, EC 2.6.1.82). Catalysed by putrescine aminotransferase: BCS7_07125.
- 5-Aminopentanal => 5-Aminopentanoate. 5-Aminopentanal + NAD+ + H2O <=> 5-Aminopentanoate + NADH + H+ (R12215, EC 1.2.1.19). Catalysed by aminobutyraldehyde dehydrogenase: BCS7_07120.
- D-Lysine <=> 6-Amino-2-oxohexanoate. D-Lysine + 2-Oxo acid <=> 6-Amino-2-oxohexanoate + D-Amino acid (R02851, EC 2.6.1.21). Catalysed by D-alanine transaminase: BCS7_14775.

The pathway described above: Lysine degradation - Pectobacterium odoriferum
KEGG pathway pcv00310
Class: Metabolism > Amino acid metabolism
